Organism: Tsuneonella dongtanensis. Proteins placed by automatic annotation (unreviewed entries).

Sub-pathway: phosphatidylethanolamine from CDP-diacylglycerol
Step 2 of 2: phosphatidylserine decarboxylase (EC 4.1.1.65). Genes: psd (A6F68_00306, A0A1B2A9Q8), psd (A6F68_02575, A0A1B2AFZ8)
  a 1,2-diacyl-sn-glycero-3-phospho-L-serine + H(+) = a 1,2-diacyl-sn-glycero-3-phosphoethanolamine + CO2 [RHEA:20828]

Pathway: phosphatidylethanolamine biosynthesis (phospholipid metabolism) in Tsuneonella dongtanensis.
